One subsystem of EMBL GEMs Actinoplanes friuliensis DSM 7358, a genome-scale metabolic model of Actinoplanes friuliensis DSM 7358: 11 reactions and 7 genes.
The model file names no subsystems; reactions are grouped by the subsystem or pathway that their identifiers have in BiGG, VMH, KEGG or MetaCyc, so a group may be only a fragment of its pathway.

1. Alpha amylase, EC 3.2.1.1
   Starch => Dextrin  (extracellular space)
   Genes: WP_023362520.1

2. Aldehyde dehydrogenase  propanal  NAD
   H2O + Nicotinamide adenine dinucleotide + Propanal => 2 H+ + Nicotinamide adenine dinucleotide - reduced + Propionate (n-C3:0)  (cytosol)
   Genes: WP_023562489.1

3. Aldehyde dehydrogenase  aminoacetaldehyde  NAD
   H2O + Nicotinamide adenine dinucleotide + Aminoacetaldehyde => Glycine + H+ + Nicotinamide adenine dinucleotide - reduced  (cytosol)
   Genes: WP_023562489.1

4. Aldehyde dehydrogenase  hexanal  NAD, EC 1.2.1.3, 1.2.1.36, 1.2.1.48
   H2O + Nicotinamide adenine dinucleotide + Hexanal => 2 H+ + Hexanoate (n-C6:0) + Nicotinamide adenine dinucleotide - reduced  (cytosol)
   Genes: WP_023562489.1

5. Arabinose reductase, EC 1.1.1.2, 1.1.1.21
   L-Arabinose + H+ + Nicotinamide adenine dinucleotide phosphate - reduced <=> Nicotinamide adenine dinucleotide phosphate + L Arabinitol  (cytosol)
   Genes: WP_023562331.1

6. Gluconokinase, EC 2.7.1.12
   ATP + D Gluconate => 6-Phospho-D-gluconate + ADP + H+  (cytosol)
   Genes: WP_023364551.1

7. Alpha N arabinofuranosidase
   3 H2O + Alpha L Arabinan => 3 L-Arabinose  (extracellular space)
   Genes: WP_041841257.1

8. Methyl cis aconitase
   2-Methylcitrate <=> Methylisocitrate  (cytosol)

9. Maltodextrin glucosidase  dextrin
   2 H2O + Dextrin => 2 D-Glucose  (cytosol)
   Genes: WP_023561196.1

10. B phosphoglucomutase, EC 5.4.2.6
   Beta D glucose 6 phosphate <=> Beta D Glucose 1 phosphate  (cytosol)

11. Salicin 6 phosphate glucohydrolase, EC 3.2.1.86
   H2O + Salicin 6-phosphate => D-Glucose 6-phosphate + 2 Hydroxymethyl phenol  (cytosol)
   Genes: WP_023562836.1

Subsystem: Carbohydrates and related molecules